CDP-diacylglycerol biosynthesis in Marinobacter flavimaris

Class: Phospholipid metabolism. Proteins placed by automatic annotation (unreviewed entries).

Sub-pathway: CDP-diacylglycerol from sn-glycerol 3-phosphate
Step 1 of 3: glycerol-3-phosphate 1-O-acyltransferase (EC 2.3.1.15). Genes: plsB (DXI23_05265, A0A3D8H4T8)
  sn-glycerol 3-phosphate + an acyl-CoA = a 1-acyl-sn-glycero-3-phosphate + CoA [RHEA:15325]
Step 2 of 3: 1-acylglycerol-3-phosphate O-acyltransferase (EC 2.3.1.51). Genes: DXI23_12905 (A0A3D8H1Q9), DXI23_13270 (A0A3D8H235)
  a 1-acyl-sn-glycero-3-phosphate + an acyl-CoA = a 1,2-diacyl-sn-glycero-3-phosphate + CoA [RHEA:19709]
Step 3 of 3: phosphatidate cytidylyltransferase (EC 2.7.7.41). Genes: DXI23_06860 (A0A3D8H6G7)
  a 1,2-diacyl-sn-glycero-3-phosphate + CTP + H(+) = a CDP-1,2-diacyl-sn-glycerol + diphosphate [RHEA:16229]
